Protein homeostasis > ubiquitin-proteasome system > ubiquitin-fold protein conjugation > ubiquitin conjugation (ubiquitylation)
Secale cereale, MapMan bin assignment (PLAZA 5.0)

Identifier: 19.2.2.1
Parent bin: Protein homeostasis > ubiquitin-proteasome system > ubiquitin-fold protein conjugation
Child terms with annotated genes: Protein homeostasis > ubiquitin-proteasome system > ubiquitin-fold protein conjugation > ubiquitin conjugation (ubiquitylation) > ubiquitin-fold protein (UBQ) (24); Protein homeostasis > ubiquitin-proteasome system > ubiquitin-fold protein conjugation > ubiquitin conjugation (ubiquitylation) > ubiquitin-activating E1 protein (UBA) (4); Protein homeostasis > ubiquitin-proteasome system > ubiquitin-fold protein conjugation > ubiquitin conjugation (ubiquitylation) > ubiquitin-conjugating E2 protein (UBC) (22); Protein homeostasis > ubiquitin-proteasome system > ubiquitin-fold protein conjugation > ubiquitin conjugation (ubiquitylation) > ubiquitin-ligase E3 activities (396); Protein homeostasis > ubiquitin-proteasome system > ubiquitin-fold protein conjugation > ubiquitin conjugation (ubiquitylation) > polyubiquitination (14); Protein homeostasis > ubiquitin-proteasome system > ubiquitin-fold protein conjugation > ubiquitin conjugation (ubiquitylation) > ubiquitin receptor regulatory protein (DA1) (5)

Protein homeostasis > ubiquitin-proteasome system > ubiquitin-fold protein conjugation > ubiquitin conjugation (ubiquitylation) > ubiquitin-fold protein (UBQ) (24):
GWHGASIY010324 GWHGASIY011986 GWHGASIY017823 GWHGASIY022107 GWHGASIY024746 GWHGASIY030746 GWHGASIY031048 GWHGASIY031277 GWHGASIY031278 GWHGASIY031308 GWHGASIY032865 GWHGASIY038147 GWHGASIY041098 GWHGASIY041099 GWHGASIY041100 GWHGASIY041102 GWHGASIY041104 GWHGASIY041107 GWHGASIY041367 GWHGASIY041373 GWHGASIY041376 GWHGASIY041378 GWHGASIY042530 GWHGASIY043079

Protein homeostasis > ubiquitin-proteasome system > ubiquitin-fold protein conjugation > ubiquitin conjugation (ubiquitylation) > ubiquitin-activating E1 protein (UBA) (4):
GWHGASIY025549, GWHGASIY006178, GWHGASIY038786, GWHGASIY019480

Protein homeostasis > ubiquitin-proteasome system > ubiquitin-fold protein conjugation > ubiquitin conjugation (ubiquitylation) > ubiquitin-conjugating E2 protein (UBC) (22):
- GWHGASIY038687
- GWHGASIY021289
- GWHGASIY038686
- GWHGASIY015771
- GWHGASIY008143
- GWHGASIY025890
- GWHGASIY038875
- GWHGASIY005166
- GWHGASIY008112
- GWHGASIY013758
- GWHGASIY002016
- GWHGASIY001565
- GWHGASIY026651
- GWHGASIY028574
- GWHGASIY031460
- GWHGASIY018187
- GWHGASIY021246
- GWHGASIY043308
- GWHGASIY018146
- GWHGASIY037415
- GWHGASIY017763
- GWHGASIY026837

Protein homeostasis > ubiquitin-proteasome system > ubiquitin-fold protein conjugation > ubiquitin conjugation (ubiquitylation) > ubiquitin-ligase E3 activities (396):
GWHGASIY000027 GWHGASIY000199 GWHGASIY000245 GWHGASIY000285 GWHGASIY000334 GWHGASIY000472 GWHGASIY000913 GWHGASIY001033 GWHGASIY001093 GWHGASIY001265 GWHGASIY001266 GWHGASIY001318 GWHGASIY001389 GWHGASIY001424 GWHGASIY001447 GWHGASIY001450 GWHGASIY001531 GWHGASIY001651 GWHGASIY001677 GWHGASIY001906 GWHGASIY002011 GWHGASIY002119 GWHGASIY002129 GWHGASIY002289 GWHGASIY002297
GWHGASIY002393 GWHGASIY002461 GWHGASIY002525 GWHGASIY002528 GWHGASIY002591 GWHGASIY002639 GWHGASIY002942 GWHGASIY002957 GWHGASIY003088 GWHGASIY003114 GWHGASIY003128 GWHGASIY003129 GWHGASIY003130 GWHGASIY003296 GWHGASIY003775 GWHGASIY003852 GWHGASIY003860 GWHGASIY003908 GWHGASIY003981 GWHGASIY004461 GWHGASIY004871 GWHGASIY005072 GWHGASIY005617 GWHGASIY005814 GWHGASIY005817
GWHGASIY005924 GWHGASIY006357 GWHGASIY006628 GWHGASIY006689 GWHGASIY006736 GWHGASIY006792 GWHGASIY006802 GWHGASIY006813 GWHGASIY006829 GWHGASIY006907 GWHGASIY006940 GWHGASIY006950 GWHGASIY007295 GWHGASIY007422 GWHGASIY007423 GWHGASIY007859 GWHGASIY008027 GWHGASIY008046 GWHGASIY008148 GWHGASIY008571 GWHGASIY008572 GWHGASIY008731 GWHGASIY008733 GWHGASIY009013 GWHGASIY009017
GWHGASIY009092 GWHGASIY009099 GWHGASIY009117 GWHGASIY009685 GWHGASIY009801 GWHGASIY010040 GWHGASIY010053 GWHGASIY010082 GWHGASIY010122 GWHGASIY010138 GWHGASIY010273 GWHGASIY010275 GWHGASIY010542 GWHGASIY010616 GWHGASIY010966 GWHGASIY011012 GWHGASIY011029 GWHGASIY011050 GWHGASIY011066 GWHGASIY011068 GWHGASIY011069 GWHGASIY011070 GWHGASIY011071 GWHGASIY011072 GWHGASIY011123
GWHGASIY011152 GWHGASIY011154 GWHGASIY011155 GWHGASIY011156 GWHGASIY011266 GWHGASIY011317 GWHGASIY011500 GWHGASIY011554 GWHGASIY011649 GWHGASIY011821 GWHGASIY011916 GWHGASIY011975 GWHGASIY012377 GWHGASIY012588 GWHGASIY012608 GWHGASIY012616 GWHGASIY012727 GWHGASIY012761 GWHGASIY012778 GWHGASIY012910 GWHGASIY013025 GWHGASIY013102 GWHGASIY013703 GWHGASIY013737 GWHGASIY013887
GWHGASIY013955 GWHGASIY014179 GWHGASIY014180 GWHGASIY014181 GWHGASIY014182 GWHGASIY014183 GWHGASIY014184 GWHGASIY014185 GWHGASIY014187 GWHGASIY014529 GWHGASIY014831 GWHGASIY014951 GWHGASIY015128 GWHGASIY015492 GWHGASIY015679 GWHGASIY015705 GWHGASIY016000 GWHGASIY016001 GWHGASIY016079 GWHGASIY016282 GWHGASIY016422 GWHGASIY016713 GWHGASIY016791 GWHGASIY016909 GWHGASIY016949
GWHGASIY017003 GWHGASIY017099 GWHGASIY017145 GWHGASIY017450 GWHGASIY017524 GWHGASIY017721 GWHGASIY017774 GWHGASIY017831 GWHGASIY018056 GWHGASIY018127 GWHGASIY018161 GWHGASIY018637 GWHGASIY018643 GWHGASIY018644 GWHGASIY018762 GWHGASIY019129 GWHGASIY019233 GWHGASIY019338 GWHGASIY019461 GWHGASIY019576 GWHGASIY019651 GWHGASIY019703 GWHGASIY020188 GWHGASIY020289 GWHGASIY020343
GWHGASIY020349 GWHGASIY020430 GWHGASIY020431 GWHGASIY020620 GWHGASIY020643 GWHGASIY020739 GWHGASIY020743 GWHGASIY020784 GWHGASIY020842 GWHGASIY020849 GWHGASIY020904 GWHGASIY021015 GWHGASIY021055 GWHGASIY021252 GWHGASIY021292 GWHGASIY021329 GWHGASIY021384 GWHGASIY021466 GWHGASIY021548 GWHGASIY022085 GWHGASIY022198 GWHGASIY022726 GWHGASIY022994 GWHGASIY023019 GWHGASIY023515
GWHGASIY023942 GWHGASIY023945 GWHGASIY023952 GWHGASIY024085 GWHGASIY024128 GWHGASIY024131 GWHGASIY024218 GWHGASIY024310 GWHGASIY024484 GWHGASIY024498 GWHGASIY024567 GWHGASIY024748 GWHGASIY024749 GWHGASIY024764 GWHGASIY024810 GWHGASIY024813 GWHGASIY025122 GWHGASIY025329 GWHGASIY025472 GWHGASIY025476 GWHGASIY025588 GWHGASIY025589 GWHGASIY025907 GWHGASIY026007 GWHGASIY026034
GWHGASIY026036 GWHGASIY026063 GWHGASIY026195 GWHGASIY026224 GWHGASIY026225 GWHGASIY026243 GWHGASIY026321 GWHGASIY026335 GWHGASIY026341 GWHGASIY026343 GWHGASIY026446 GWHGASIY026646 GWHGASIY026658 GWHGASIY026803 GWHGASIY027192 GWHGASIY027371 GWHGASIY027376 GWHGASIY027418 GWHGASIY027592 GWHGASIY027620 GWHGASIY027631 GWHGASIY027633 GWHGASIY027870 GWHGASIY027952 GWHGASIY028035
GWHGASIY028339 GWHGASIY028356 GWHGASIY028644 GWHGASIY028729 GWHGASIY028734 GWHGASIY028779 GWHGASIY028930 GWHGASIY029011 GWHGASIY029028 GWHGASIY029034 GWHGASIY029387 GWHGASIY029392 GWHGASIY029685 GWHGASIY029703 GWHGASIY029709 GWHGASIY029726 GWHGASIY030189 GWHGASIY030630 GWHGASIY030654 GWHGASIY030707 GWHGASIY030718 GWHGASIY030875 GWHGASIY031019 GWHGASIY031102 GWHGASIY031145
GWHGASIY031374 GWHGASIY031469 GWHGASIY031756 GWHGASIY031897 GWHGASIY032008 GWHGASIY032089 GWHGASIY032409 GWHGASIY032436 GWHGASIY032495 GWHGASIY032514 GWHGASIY032526 GWHGASIY032535 GWHGASIY032544 GWHGASIY032663 GWHGASIY032666 GWHGASIY032678 GWHGASIY032692 GWHGASIY032706 GWHGASIY032812 GWHGASIY032963 GWHGASIY032964 GWHGASIY033064 GWHGASIY033150 GWHGASIY033210 GWHGASIY033321
GWHGASIY033677 GWHGASIY033688 GWHGASIY033708 GWHGASIY033799 GWHGASIY033800 GWHGASIY034114 GWHGASIY034293 GWHGASIY034294 GWHGASIY034438 GWHGASIY034515 GWHGASIY034654 GWHGASIY034716 GWHGASIY034779 GWHGASIY034782 GWHGASIY035110 GWHGASIY035111 GWHGASIY035334 GWHGASIY035442 GWHGASIY035486 GWHGASIY035491 GWHGASIY035638 GWHGASIY035688 GWHGASIY036142 GWHGASIY036143 GWHGASIY036144
GWHGASIY036152 GWHGASIY036224 GWHGASIY036225 GWHGASIY036230 GWHGASIY036231 GWHGASIY036232 GWHGASIY036458 GWHGASIY036586 GWHGASIY036941 GWHGASIY036944 GWHGASIY037013 GWHGASIY037250 GWHGASIY037426 GWHGASIY037555 GWHGASIY037611 GWHGASIY037677 GWHGASIY038091 GWHGASIY038148 GWHGASIY038249 GWHGASIY038255 GWHGASIY038322 GWHGASIY038413 GWHGASIY038534 GWHGASIY038552 GWHGASIY038559
GWHGASIY038641 GWHGASIY038726 GWHGASIY038791 GWHGASIY038795 GWHGASIY039001 GWHGASIY039084 GWHGASIY039099 GWHGASIY039286 GWHGASIY039444 GWHGASIY039537 GWHGASIY039716 GWHGASIY039718 GWHGASIY039719 GWHGASIY039723 GWHGASIY039729 GWHGASIY039736 GWHGASIY039737 GWHGASIY039739 GWHGASIY039822 GWHGASIY040153 GWHGASIY040159 GWHGASIY040241 GWHGASIY040242 GWHGASIY040458 GWHGASIY040772
GWHGASIY040785 GWHGASIY040916 GWHGASIY040990 GWHGASIY041327 GWHGASIY041347 GWHGASIY041438 GWHGASIY041446 GWHGASIY041616 GWHGASIY041807 GWHGASIY042277 GWHGASIY042279 GWHGASIY042510 GWHGASIY042605 GWHGASIY042739 GWHGASIY042778 GWHGASIY043276 GWHGASIY043333 GWHGASIY043512 GWHGASIY043700 GWHGASIY043897 GWHGASIY043898

Protein homeostasis > ubiquitin-proteasome system > ubiquitin-fold protein conjugation > ubiquitin conjugation (ubiquitylation) > polyubiquitination (14):
- GWHGASIY016593
- GWHGASIY017145
- GWHGASIY018376
- GWHGASIY020430
- GWHGASIY020431
- GWHGASIY024532
- GWHGASIY025800
- GWHGASIY028035
- GWHGASIY035110
- GWHGASIY035111
- GWHGASIY039444
- GWHGASIY040241
- GWHGASIY040242
- GWHGASIY040458

Protein homeostasis > ubiquitin-proteasome system > ubiquitin-fold protein conjugation > ubiquitin conjugation (ubiquitylation) > ubiquitin receptor regulatory protein (DA1) (5):
GWHGASIY042081, GWHGASIY018630, GWHGASIY038505, GWHGASIY018633, GWHGASIY024581
